Target: Mast1
Organism: Mus musculus (translated from human by orthology)
Evidence: text mining, prediction, high-throughput screens or automatic expansion of pathway diagrams; not curated as such by hand
Identifier: Q9R1L5
Protein name: Microtubule-associated serine/threonine-protein kinase 1

Text-mined or predicted regulation:
Transcription factors without a cited paper, each regulates transcription of Mast1: Atf1, Atf7, Creb3l1, Gm28047, Hmgn3, Irf2, Junb, Klf13, Maz, Mbd2, Mbd3, Mnt, Neurod1, Nfya, Nfyb, Nrf1, Rara, Sp1, Sp4, Thap1, Zbtb7a, Zhx1, Zkscan1 [ReMap, DoRothEA confidence D]; Ctcf [ENCODE-proximal, HOCOMOCO, PAZAR, DoRothEA confidence C]; Egr1, Fos, Foxp1, Hnf4a, Mitf, Tfap2c [PAZAR, DoRothEA confidence D]; Klf1 [JASPAR, ReMap, DoRothEA confidence C]; Srebf1 [HOCOMOCO, ReMap, DoRothEA confidence C]